A KEGG organism pathway
Organism: Candidatus Methylopumilus rimovensis (Prokaryotes > Bacteria > Betaproteobacteria > Methylopumilus)
Projected from a reference pathway through KEGG orthologs, so not all of it need apply to this organism.
Only part of this genome's gene assignments is listed here.

Reaction sequence 1 (genes listed for only part of it):
1. L-Aspartate => Iminoaspartate. L-Aspartate + Oxygen <=> Iminoaspartate + Hydrogen peroxide (R00481, EC 1.4.3.16). Catalysed by L-aspartate oxidase: nadB (FIT61_02275).
2. Iminoaspartate => Quinolinate. Quinolinate + 2 H2O + Orthophosphate <=> Iminoaspartate + Glycerone phosphate (R04292, EC 2.5.1.72). Catalysed by quinolinate synthase: nadA (FIT61_00595).
3. Quinolinate => Nicotinate D-ribonucleotide. Nicotinate D-ribonucleotide + Diphosphate + CO2 <=> Quinolinate + 5-Phospho-alpha-D-ribose 1-diphosphate (R03348, EC 2.4.2.19). Catalysed by nicotinate-nucleotide pyrophosphorylase (carboxylating): nadC (FIT61_04935).
4. Nicotinate D-ribonucleotide <=> Deamino-NAD+. ATP + Nicotinate D-ribonucleotide <=> Diphosphate + Deamino-NAD+ (R03005, EC 2.7.7.18). Catalysed by nicotinate-nucleotide adenylyltransferase: nadD (FIT61_05105).
5. Deamino-NAD+ => NAD+. Reaction R00189 or R00257.

Further reactions:
  Nicotinate D-ribonucleotide => Nicotinate D-ribonucleoside. Nicotinate D-ribonucleotide + H2O <=> Nicotinate D-ribonucleoside + Orthophosphate (R03346, EC 3.1.3.5). Catalysed by 5'/3'-nucleotidase: surE (FIT61_04625).
  Nicotinamide D-ribonucleotide <=> NAD+. ATP + Nicotinamide D-ribonucleotide <=> Diphosphate + NAD+ (R00137, EC 2.7.7.18). Catalysed by nicotinate-nucleotide adenylyltransferase: nadD.
  Nicotinamide D-ribonucleotide => Nicotinamide-beta-riboside. Nicotinamide D-ribonucleotide + H2O <=> Nicotinamide-beta-riboside + Orthophosphate (R02323, EC 3.1.3.5). Catalysed by 5'/3'-nucleotidase: surE.

The pathway described above: Nicotinate and nicotinamide metabolism - Candidatus Methylopumilus rimovensis
KEGG pathway mrk00760
Class: Metabolism > Metabolism of cofactors and vitamins
